glycerophosphodiester degradation

Organism: Zostera marina
Source: ZmarinaCyc enzyme list, placed on PMN pathways by enzyme name (computationally predicted pathway/genome database)

Steps:
1. an sn-glycerol 3-phosphate + H2O => an alcohol + sn-glycerol 3-phosphate + H+ (EC 3.1.4.46; GLYCPDIESTER-RXN)
   enzyme: glycerophosphoryl diester phosphodiesterase, encoded by Zosma03g08200, Zosma05g09480, Zosma05g09550, Zosma05g21150, Zosma01g34400, Zosma01g21360, Zosma04g16930, Zosma01g21720, Zosma01g39610, Zosma02g23170, Zosma01g03940
2. an electron-transfer quinone + sn-glycerol 3-phosphate [in] => an electron-transfer quinol + glycerone phosphate [in] (EC 1.1.5.3; RXN-15745; location: inner membrane (sensu Gram-negative Bacteria))
   no enzyme is linked to this step in the database

Genes (11): Zosma03g08200, Zosma05g09480, Zosma05g09550, Zosma05g21150, Zosma01g34400, Zosma01g21360, Zosma04g16930, Zosma01g21720, Zosma01g39610, Zosma02g23170, Zosma01g03940

Identifier: PWY-6952
Pathway class: Glycerol Degradation
Linked pathways: glycerone phosphate -> glycolysis I (from glucose 6-phosphate)
Evidence in the reference record: experimental

Summary (from the reference record of this pathway):
Escherichia coli K12 possesses two systems the salvage of glycerophosphoryl diesters, the Glp system and the Ugp system.

In the Glp system, the glpQ gene encodes a periplasmic glycerophosphoryl diester phosphodiesterase (periplasmic GDP) which hydrolyzes deacylated phospholipids to an alcohol and sn-glycerol 3-phosphate. The latter is then transported into the cell by the GlpT transporter. Periplasmic GDP is specific for the glycerophospho- moiety of the substrate, while the alcohol can be any one of several alcohols. This provides the cell with the capability of channeling a wide variety of glycerophosphodiesters into the glpQT-encoded dissimilatory system.

In the Ugp system the diesters are hydrolyzed during transport at the cytoplasmic side of the inner membrane to sn-glycerol 3-phosphate and an alcohol by a cytoplasmic GDP, an enzyme encoded by the ugpQ gene. The Ugp system is induced when the cells are starved for inorganic phospate, which is generates phosphate by the system [PMID 1851953].

In Escherichia coli sn-glycerol 3-phosphate can be further metabolized to glycerone phosphate by either of two membrane-bound enzymes, depending on the growth conditions. The presumed role of this process is the salvage of glycerol and glycerol phosphates generated by the breakdown of phospholipids and triacylglycerol. Under aerobic conditions, a homodimeric aerobic glycerol-3-P dehydrogenase (encoded by the glpD gene) is produced, which can accept either oxygen or nitrate as the electron acceptor [PMID 340460]. Under anaerobic conditions, a different glycerol-3-P dehydrogenase is preferentially expressed. This tri-heteromeric protein complex, which is encoded by the glpACB operon, channels the electrons from sn-glycerol 3-phosphate to either fumarate or nitrate [PMID 3286606].
